Organism: Theobroma cacao. Proteins placed by automatic annotation (unreviewed entries).

Other members. Genes: TCM_005455 (A0A061E1J4)

Pathway: phospholipid metabolism (lipid metabolism) in Theobroma cacao.
